Organism: Blastomyces parvus. Proteins placed by automatic annotation (unreviewed entries).

Member: succinate-semialdehyde dehydrogenase (NAD(+)) (EC 1.2.1.24); succinate-semialdehyde dehydrogenase [NAD(P)(+)] (EC 1.2.1.16); succinate-semialdehyde dehydrogenase (NADP(+)) (EC 1.2.1.79). Genes: GX51_00093 (A0A2B7XMG4)
  succinate semialdehyde + NAD(+) + H2O = succinate + NADH + 2 H(+) [RHEA:13217]
  succinate semialdehyde + NADP(+) + H2O = succinate + NADPH + 2 H(+) [RHEA:13213]

Pathway: 4-aminobutanoate degradation (amino-acid degradation) in Blastomyces parvus.
